MapMan bin: Cell cycle organisation > cytokinesis > cell-plate formation > phragmoplastin-interacting factor (PHIP1)
Species: Trifolium pratense
Database: MapMan bin assignment (PLAZA 5.0)
Identifier: 13.4.2.7
Parent bin: Cell cycle organisation > cytokinesis > cell-plate formation

Genes assigned to this bin (1):
- TPR.G14004
